MapMan bin: Vesicle trafficking > post-Golgi trafficking > vesicle tethering > TRAPP-II complex-specific components > component TRAPPC2L
Species: Populus trichocarpa
Database: MapMan bin assignment (PLAZA 5.0)
Identifier: 22.3.4.6.3
Parent bin: Vesicle trafficking > post-Golgi trafficking > vesicle tethering > TRAPP-II complex-specific components

Genes assigned to this bin (2):
- LOC7494235 (uncharacterized LOC7494235)
- Potri.004G176500
